Carnitine biosynthesis in Caenorhabditis latens

Class: Amine and polyamine biosynthesis. Proteins placed by automatic annotation (unreviewed entries).

Member: trimethyllysine dioxygenase (EC 1.14.11.8). Genes: FL83_08674 (A0A261C2Y8)
  N(6),N(6),N(6)-trimethyl-L-lysine + 2-oxoglutarate + O2 = (3S)-3-hydroxy-N(6),N(6),N(6)-trimethyl-L-lysine + succinate + CO2 [RHEA:14181]
Member: gamma-butyrobetaine dioxygenase (EC 1.14.11.1). Genes: FL83_23077 (A0A260ZN92)
  4-(trimethylamino)butanoate + 2-oxoglutarate + O2 = carnitine + succinate + CO2 [RHEA:24028]
